MapMan bin: Photosynthesis > photophosphorylation > ATP synthase complex > peripheral CF1 subcomplex > subunit beta
Species: Arabidopsis thaliana
Database: MapMan bin assignment (Mercator4 X4, Ensembl Plants 39)
Identifier: 1.1.9.2.2
Parent bin: Photosynthesis > photophosphorylation > ATP synthase complex > peripheral CF1 subcomplex

Genes assigned to this bin (1):
- atpB (ATP synthase CF1 beta subunit)
